Pathway: Histidine metabolism - Limnobaculum parvum
KEGG pathway lpv00340
Organism: Limnobaculum parvum (Prokaryotes > Bacteria > Enterobacteria > Limnobaculum)
Projected from a reference pathway through KEGG orthologs, so not all of it need apply to this organism.
Class: Metabolism > Amino acid metabolism

## Histidine biosynthesis, PRPP => histidine (module M00026, complete in this genome)
Step 1: 5-Phospho-alpha-D-ribose 1-diphosphate <=> 1-(5-Phospho-D-ribosyl)-ATP. 1-(5-Phospho-D-ribosyl)-ATP + Diphosphate <=> ATP + 5-Phospho-alpha-D-ribose 1-diphosphate (R01071, EC 2.4.2.17). Catalysed by ATP phosphoribosyltransferase: HYN51_02695.
Step 2: 1-(5-Phospho-D-ribosyl)-ATP => Phosphoribosyl-AMP. 1-(5-Phospho-D-ribosyl)-ATP + H2O <=> Phosphoribosyl-AMP + Diphosphate (R04035, EC 3.6.1.31). Catalysed by phosphoribosyl-AMP cyclohydrolase / phosphoribosyl-ATP pyrophosphohydrolase: HYN51_02730.
Step 3: Phosphoribosyl-AMP => 5-(5-Phospho-D-ribosylaminoformimino)-1-(5-phosphoribosyl)-imidazole-4-carboxamide. Phosphoribosyl-AMP + H2O <=> 5-(5-Phospho-D-ribosylaminoformimino)-1-(5-phosphoribosyl)-imidazole-4-carboxamide (R04037, EC 3.5.4.19). Catalysed by phosphoribosyl-AMP cyclohydrolase / phosphoribosyl-ATP pyrophosphohydrolase: HYN51_02730.
Step 4: 5-(5-Phospho-D-ribosylaminoformimino)-1-(5-phosphoribosyl)-imidazole-4-carboxamide <=> N-(5'-Phospho-D-1'-ribulosylformimino)-5-amino-1-(5''-phospho-D-ribosyl)-4-imidazolecarboxamide (R04640, EC 5.3.1.16). Catalysed by phosphoribosylformimino-5-aminoimidazole carboxamide ribotide isomerase: hisA (HYN51_02720).
Step 5: N-(5'-Phospho-D-1'-ribulosylformimino)-5-amino-1-(5''-phospho-D-ribosyl)-4-imidazolecarboxamide => D-erythro-1-(Imidazol-4-yl)glycerol 3-phosphate. N-(5'-Phospho-D-1'-ribulosylformimino)-5-amino-1-(5''-phospho-D-ribosyl)-4-imidazolecarboxamide + L-Glutamine <=> D-erythro-1-(Imidazol-4-yl)glycerol 3-phosphate + 1-(5'-Phosphoribosyl)-5-amino-4-imidazolecarboxamide + L-Glutamate (R04558, EC 4.3.2.10). Catalysed by imidazole glycerol-phosphate synthase subunit HisF: hisF (HYN51_02725); imidazole glycerol-phosphate synthase subunit HisH: hisH (HYN51_02715).
Step 6: D-erythro-1-(Imidazol-4-yl)glycerol 3-phosphate => 3-(Imidazol-4-yl)-2-oxopropyl phosphate. D-erythro-1-(Imidazol-4-yl)glycerol 3-phosphate <=> 3-(Imidazol-4-yl)-2-oxopropyl phosphate + H2O (R03457, EC 4.2.1.19). Catalysed by imidazoleglycerol-phosphate dehydratase / histidinol-phosphatase: HYN51_02710.
Step 7: 3-(Imidazol-4-yl)-2-oxopropyl phosphate <=> L-Histidinol phosphate. L-Histidinol phosphate + 2-Oxoglutarate <=> 3-(Imidazol-4-yl)-2-oxopropyl phosphate + L-Glutamate (R03243, EC 2.6.1.9). Catalysed by histidinol-phosphate aminotransferase: HYN51_14770, HYN51_02705.
Step 8: L-Histidinol phosphate => L-Histidinol. L-Histidinol phosphate + H2O <=> L-Histidinol + Orthophosphate (R03013, EC 3.1.3.15). Catalysed by imidazoleglycerol-phosphate dehydratase / histidinol-phosphatase: HYN51_02710.
Step 9: L-Histidinol => L-Histidinal. L-Histidinol + NAD+ <=> L-Histidinal + NADH + H+ (R03012, EC 1.1.1.23). Catalysed by histidinol dehydrogenase: hisD (HYN51_02700).
Step 10: L-Histidinal => L-Histidine. L-Histidinal + H2O + NAD+ <=> L-Histidine + NADH + H+ (R01163, EC 1.1.1.23). Catalysed by histidinol dehydrogenase: hisD.

## Modules complete in this genome
Histidine biosynthesis, PRPP => histidine (M00026)
